Organism: Zostera marina
Source: MapMan bin assignment (PLAZA 5.0)

Genes assigned to this bin (2):
- Zosma02g07270
- Zosma06g26990

MapMan bin: Protein biosynthesis > ribosome biogenesis > small ribosomal subunit (SSU) > SSU proteome > component RPS7
Identifier: 17.1.3.1.8
Parent bin: Protein biosynthesis > ribosome biogenesis > small ribosomal subunit (SSU) > SSU proteome
